A KEGG organism pathway
Organism: Thermus sp. CCB_US3_UF1 (Prokaryotes > Bacteria > Deinococcota > Thermus)
The steps and any description are KEGG's general ones. This genome's genes are matched to them by orthology.

Reaction sequence 1 (genes listed for only part of it)
1) GTP => 2,5-Diamino-6-(5-phospho-D-ribosylamino)pyrimidin-4(3H)-one. GTP + 4 H2O <=> Formate + 2,5-Diamino-6-(5-phospho-D-ribosylamino)pyrimidin-4(3H)-one + 2 Orthophosphate (R00425, EC 3.5.4.25). Catalysed by 3,4-dihydroxy 2-butanone 4-phosphate synthase / GTP cyclohydrolase II: TCCBUS3UF1_14520.
2) 2,5-Diamino-6-(5-phospho-D-ribosylamino)pyrimidin-4(3H)-one => 5-Amino-6-(5'-phosphoribosylamino)uracil. 2,5-Diamino-6-(5-phospho-D-ribosylamino)pyrimidin-4(3H)-one + H2O <=> 5-Amino-6-(5'-phosphoribosylamino)uracil + Ammonia (R03459, EC 3.5.4.26). Catalysed by diaminohydroxyphosphoribosylaminopyrimidine deaminase / 5-amino-6-(5-phosphoribosylamino)uracil reductase: TCCBUS3UF1_14540.
3) 5-Amino-6-(5'-phosphoribosylamino)uracil => 5-Amino-6-(5'-phospho-D-ribitylamino)uracil. 5-Amino-6-(5'-phospho-D-ribitylamino)uracil + NADP+ <=> 5-Amino-6-(5'-phosphoribosylamino)uracil + NADPH + H+ (R03458, EC 1.1.1.193). Catalysed by diaminohydroxyphosphoribosylaminopyrimidine deaminase / 5-amino-6-(5-phosphoribosylamino)uracil reductase: TCCBUS3UF1_14540.
4) 5-Amino-6-(5'-phospho-D-ribitylamino)uracil => 5-Amino-6-(1-D-ribitylamino)uracil. Reaction R07280. No gene is listed for this step.
5) New starting compound: D-Ribulose 5-phosphate => L-3,4-Dihydroxybutan-2-one 4-phosphate. D-Ribulose 5-phosphate <=> L-3,4-Dihydroxybutan-2-one 4-phosphate + Formate (R07281, EC 4.1.99.12). Catalysed by 3,4-dihydroxy 2-butanone 4-phosphate synthase / GTP cyclohydrolase II: TCCBUS3UF1_14520.
6) 5-Amino-6-(1-D-ribitylamino)uracil + L-3,4-Dihydroxybutan-2-one 4-phosphate => 6,7-Dimethyl-8-(D-ribityl)lumazine. 5-Amino-6-(1-D-ribitylamino)uracil + L-3,4-Dihydroxybutan-2-one 4-phosphate <=> 6,7-Dimethyl-8-(D-ribityl)lumazine + 2 H2O + Orthophosphate (R04457, EC 2.5.1.78). Catalysed by 6,7-dimethyl-8-ribityllumazine synthase: TCCBUS3UF1_21300.
7) 6,7-Dimethyl-8-(D-ribityl)lumazine => Riboflavin. 2 6,7-Dimethyl-8-(D-ribityl)lumazine <=> Riboflavin + 5-Amino-6-(1-D-ribitylamino)uracil (R00066, EC 2.5.1.9). Catalysed by riboflavin synthase: TCCBUS3UF1_14530.
8) Riboflavin => FMN. ATP + Riboflavin <=> ADP + FMN (R00549, EC 2.7.1.26). Catalysed by riboflavin kinase / FMN adenylyltransferase: TCCBUS3UF1_7920.
9) FMN => FAD. ATP + FMN <=> Diphosphate + FAD (R00161, EC 2.7.7.2). Catalysed by riboflavin kinase / FMN adenylyltransferase: TCCBUS3UF1_7920.

Further reactions
FMN => Riboflavin. FMN + H2O <=> Riboflavin + Orthophosphate (R00548, EC 3.1.3.2). Catalysed by tartrate-resistant acid phosphatase type 5: TCCBUS3UF1_5540.
FMN => Reduced FMN. Reduced FMN + NAD+ <=> FMN + NADH + H+ (R05705, EC 1.5.1.36). Catalysed by flavin reductase (NADH): TCCBUS3UF1_12420.
Dimethylallyl phosphate + Reduced FMN => Prenylated FMNH2. Dimethylallyl phosphate + Reduced FMN <=> Prenylated FMNH2 + Orthophosphate (R11225, EC 2.5.1.129). Catalysed by flavin prenyltransferase: TCCBUS3UF1_21110.
FMN => Reduced FMN. Reduced FMN + NADP+ <=> FMN + NADPH + H+ (R05706, EC 1.5.1.38). Catalysed by FMN reductase (NADPH): TCCBUS3UF1_20940.
Riboflavin => Reduced riboflavin. Reduced riboflavin + NAD+ <=> Riboflavin + NADH + H+ (R09750, EC 1.5.1.36). Catalysed by flavin reductase (NADH): TCCBUS3UF1_12420.
FAD => FADH2. FADH2 + NAD+ <=> FAD + NADH + H+ (R09748, EC 1.5.1.36). Catalysed by flavin reductase (NADH): TCCBUS3UF1_12420.
Dimethylallyl diphosphate => Dimethylallyl phosphate. Dimethylallyl diphosphate + H2O <=> Dimethylallyl phosphate + Orthophosphate (R12896, EC 3.6.1.-). Catalysed by ADP-ribose diphosphatase: TCCBUS3UF1_12620, TCCBUS3UF1_7930.

Name of this pathway: Riboflavin metabolism - Thermus sp. CCB_US3_UF1
KEGG pathway thc00740
Class: Metabolism > Metabolism of cofactors and vitamins
